Organism: Kocuria coralli. Proteins placed by automatic annotation (unreviewed entries).

Sub-pathway: 1-deoxy-D-xylulose 5-phosphate from D-glyceraldehyde 3-phosphate and pyruvate
Step 1 of 1: 1-deoxy-D-xylulose-5-phosphate synthase (EC 2.2.1.7). Genes: dxs (FCK90_12200, A0A5J5KWW6)
  D-glyceraldehyde 3-phosphate + pyruvate + H(+) = 1-deoxy-D-xylulose 5-phosphate + CO2 [RHEA:12605]

Pathway: 1-deoxy-D-xylulose 5-phosphate biosynthesis (metabolic intermediate biosynthesis) in Kocuria coralli.
